AGORA2 Adlercreutzia equolifaciens ERR2221192: Citric acid cycle
Organism: Adlercreutzia equolifaciens ERR2221192
11 reactions and 38 genes.

1. aconitase (half-reaction A, Citrate hydro-lyase) (ACONTa), EC 4.2.1.3
   Citrate ⇌ cis-Aconitate + H2O  (cytosol)
   Genes: ERR2221192.contigs.RAST.CDS.533 and unknown gene

2. aconitase (half-reaction B, Isocitrate hydro-lyase) (ACONTb), EC 4.2.1.3
   cis-Aconitate + H2O ⇌ Isocitrate  (cytosol)
   Genes: unknown gene and ERR2221192.contigs.RAST.CDS.533

3. Oxaloacetate synthase, reversible (OAASr), EC 2.3.3.1, 2.3.3.3, 4.1.3.7
   Citrate + CoA + H+ ⇌ Acetyl-CoA + H2O + Oxaloacetate  (cytosol)
   Genes: ERR2221192.contigs.RAST.CDS.2431

4. 2-oxoglutarate synthase (rev) (OOR2r), EC 1.2.7.3
   CO2 + Reduced ferredoxin + Succinyl-CoA ⇌ 2-Oxoglutarate + CoA + Oxidized ferredoxin + H+  (cytosol)
   Genes: ERR2221192.contigs.RAST.CDS.95 or ERR2221192.contigs.RAST.CDS.97 or ERR2221192.contigs.RAST.CDS.96 or ERR2221192.contigs.RAST.CDS.94

5. succinate dehyrdogenase (SUCD4), EC 1.3.99.1
   FADH2 + Ubiquinone-8 ⇌ FAD + Ubiquinol-8  (cytosol)
   Genes: ERR2221192.contigs.RAST.CDS.1115 and (ERR2221192.contigs.RAST.CDS.1109 or ERR2221192.contigs.RAST.CDS.1116)

6. fumarate reductase (FRD2), EC 1.3.99.1
   Fumarate + Menaquinol 8 → Menaquinone 8 + Succinate  (cytosol)
   Genes: ERR2221192.contigs.RAST.CDS.1115 or unknown genes and (ERR2221192.contigs.RAST.CDS.820 or ERR2221192.contigs.RAST.CDS.431 or ERR2221192.contigs.RAST.CDS.2324 or ERR2221192.contigs.RAST.CDS.1494 or ERR2221192.contigs.RAST.CDS.1756 or ERR2221192.contigs.RAST.CDS.2455 or ERR2221192.contigs.RAST.CDS.360 or ERR2221192.contigs.RAST.CDS.1139 or ERR2221192.contigs.RAST.CDS.132 or ERR2221192.contigs.RAST.CDS.666 or ERR2221192.contigs.RAST.CDS.1542 or ERR2221192.contigs.RAST.CDS.108 or ERR2221192.contigs.RAST.CDS.1267 or ERR2221192.contigs.RAST.CDS.2010 or ERR2221192.contigs.RAST.CDS.1576 or ERR2221192.contigs.RAST.CDS.815 or ERR2221192.contigs.RAST.CDS.648 or ERR2221192.contigs.RAST.CDS.657 or ERR2221192.contigs.RAST.CDS.1198 or ERR2221192.contigs.RAST.CDS.884 or ERR2221192.contigs.RAST.CDS.2162 or ERR2221192.contigs.RAST.CDS.624 or ERR2221192.contigs.RAST.CDS.2009 or ERR2221192.contigs.RAST.CDS.599 or ERR2221192.contigs.RAST.CDS.949 or ERR2221192.contigs.RAST.CDS.1003 or ERR2221192.contigs.RAST.CDS.1531 or ERR2221192.contigs.RAST.CDS.2233) and unknown genes or (ERR2221192.contigs.RAST.CDS.1115 and (ERR2221192.contigs.RAST.CDS.1109 or ERR2221192.contigs.RAST.CDS.1116))

7. succinate dehydrogenase (SUCD1), EC 1.3.5.2
   FAD + Succinate ⇌ FADH2 + Fumarate  (cytosol)
   Genes: (unknown gene and ERR2221192.contigs.RAST.CDS.1115 and (ERR2221192.contigs.RAST.CDS.1109 or ERR2221192.contigs.RAST.CDS.1116)) or (ERR2221192.contigs.RAST.CDS.657 or ERR2221192.contigs.RAST.CDS.648 or ERR2221192.contigs.RAST.CDS.815 or ERR2221192.contigs.RAST.CDS.1576 or ERR2221192.contigs.RAST.CDS.1198 or ERR2221192.contigs.RAST.CDS.884 or ERR2221192.contigs.RAST.CDS.599 or ERR2221192.contigs.RAST.CDS.2162 or ERR2221192.contigs.RAST.CDS.2009 or ERR2221192.contigs.RAST.CDS.624 or ERR2221192.contigs.RAST.CDS.2233 or ERR2221192.contigs.RAST.CDS.1531 or ERR2221192.contigs.RAST.CDS.949 or ERR2221192.contigs.RAST.CDS.1003 or ERR2221192.contigs.RAST.CDS.1494 or ERR2221192.contigs.RAST.CDS.2324 or ERR2221192.contigs.RAST.CDS.431 or ERR2221192.contigs.RAST.CDS.820 or ERR2221192.contigs.RAST.CDS.360 or ERR2221192.contigs.RAST.CDS.2455 or ERR2221192.contigs.RAST.CDS.1756 or ERR2221192.contigs.RAST.CDS.666 or ERR2221192.contigs.RAST.CDS.132 or ERR2221192.contigs.RAST.CDS.1139 or ERR2221192.contigs.RAST.CDS.2010 or ERR2221192.contigs.RAST.CDS.1267 or ERR2221192.contigs.RAST.CDS.108 or ERR2221192.contigs.RAST.CDS.1542)

8. fumarate reductase (FRD3), EC 1.3.99.1
   2-Demethylmenaquinol 8 + Fumarate → 2-Demethylmenaquinone 8 + Succinate  (cytosol)
   Genes: ERR2221192.contigs.RAST.CDS.1115 or ((ERR2221192.contigs.RAST.CDS.1198 or ERR2221192.contigs.RAST.CDS.884 or ERR2221192.contigs.RAST.CDS.657 or ERR2221192.contigs.RAST.CDS.648 or ERR2221192.contigs.RAST.CDS.815 or ERR2221192.contigs.RAST.CDS.1576 or ERR2221192.contigs.RAST.CDS.2233 or ERR2221192.contigs.RAST.CDS.1531 or ERR2221192.contigs.RAST.CDS.949 or ERR2221192.contigs.RAST.CDS.1003 or ERR2221192.contigs.RAST.CDS.599 or ERR2221192.contigs.RAST.CDS.2162 or ERR2221192.contigs.RAST.CDS.2009 or ERR2221192.contigs.RAST.CDS.624 or ERR2221192.contigs.RAST.CDS.360 or ERR2221192.contigs.RAST.CDS.1756 or ERR2221192.contigs.RAST.CDS.2455 or ERR2221192.contigs.RAST.CDS.1494 or ERR2221192.contigs.RAST.CDS.2324 or ERR2221192.contigs.RAST.CDS.431 or ERR2221192.contigs.RAST.CDS.820 or ERR2221192.contigs.RAST.CDS.2010 or ERR2221192.contigs.RAST.CDS.1267 or ERR2221192.contigs.RAST.CDS.108 or ERR2221192.contigs.RAST.CDS.1542 or ERR2221192.contigs.RAST.CDS.666 or ERR2221192.contigs.RAST.CDS.132 or ERR2221192.contigs.RAST.CDS.1139) and unknown genes or ((ERR2221192.contigs.RAST.CDS.1116 or ERR2221192.contigs.RAST.CDS.1109) and ERR2221192.contigs.RAST.CDS.1115)

9. succinate dehydrogenase (irreversible) (SUCDi), EC 1.3.5.2
   Ubiquinone-8 + Succinate → Fumarate + Ubiquinol-8  (cytosol)
   Genes: ERR2221192.contigs.RAST.CDS.1115 or unknown genes and (ERR2221192.contigs.RAST.CDS.624 or ERR2221192.contigs.RAST.CDS.2162 or ERR2221192.contigs.RAST.CDS.2009 or ERR2221192.contigs.RAST.CDS.599 or ERR2221192.contigs.RAST.CDS.949 or ERR2221192.contigs.RAST.CDS.1003 or ERR2221192.contigs.RAST.CDS.2233 or ERR2221192.contigs.RAST.CDS.1531 or ERR2221192.contigs.RAST.CDS.1576 or ERR2221192.contigs.RAST.CDS.815 or ERR2221192.contigs.RAST.CDS.648 or ERR2221192.contigs.RAST.CDS.657 or ERR2221192.contigs.RAST.CDS.884 or ERR2221192.contigs.RAST.CDS.1198 or ERR2221192.contigs.RAST.CDS.1139 or ERR2221192.contigs.RAST.CDS.132 or ERR2221192.contigs.RAST.CDS.666 or ERR2221192.contigs.RAST.CDS.1542 or ERR2221192.contigs.RAST.CDS.108 or ERR2221192.contigs.RAST.CDS.1267 or ERR2221192.contigs.RAST.CDS.2010 or ERR2221192.contigs.RAST.CDS.820 or ERR2221192.contigs.RAST.CDS.431 or ERR2221192.contigs.RAST.CDS.2324 or ERR2221192.contigs.RAST.CDS.1494 or ERR2221192.contigs.RAST.CDS.2455 or ERR2221192.contigs.RAST.CDS.1756 or ERR2221192.contigs.RAST.CDS.360) and unknown genes or ((ERR2221192.contigs.RAST.CDS.1116 or ERR2221192.contigs.RAST.CDS.1109) and ERR2221192.contigs.RAST.CDS.1115)

10. fumarate reductase (FRD7), EC 1.3.99.1
   Fumarate + Ubiquinol-8 → Ubiquinone-8 + Succinate  (cytosol)

11. Fumarase (FUM), EC 4.2.1.2
   Fumarate + H2O ⇌ L-malate  (cytosol)
   Genes: ERR2221192.contigs.RAST.CDS.1948